Carbohydrate-active enzymes of one genome, by CAZy family (locus or protein name [GenBank protein]).
Glycoside Hydrolases (GH) in 27 proteins; GlycosylTransferases (GT) in 16 proteins; Carbohydrate Esterases (CE) in 2 proteins; Carbohydrate-Binding Modules (CBM) in 5 proteins

GH1
  FGA12_10675 [QDF75577.1]
GH3
  FGA12_11040 (NagZ) [QDF75646.1]
  FGA12_10665 [QDF75575.1]
GH13
  FGA12_09695 [QDF75403.1]
  FGA12_09710 [QDF75406.1]
  FGA12_09705 [QDF75405.1]
GH15
  FGA12_09780 [QDF75419.1]
GH16
  FGA12_08625 [QDF75218.1]
GH20
  FGA12_13735 [QDF76116.1]
GH23
  FGA12_18145 [QDF76931.1]
  FGA12_08345 [QDF75171.1]
  FGA12_12800 (MltF) [QDF75953.1]
  FGA12_08395 [QDF75180.1]
GH63
  FGA12_18725 [QDF77034.1]
GH73
  FGA12_12590 (FlgJ) [QDF75913.1]
GH77
  FGA12_13465 (MalQ) [QDF76070.1]
GH97
  FGA12_09765 [QDF75416.1]
GH103
  FGA12_08265 [QDF75155.1]
  FGA12_08055 [QDF75119.1]
  FGA12_04490 (MltB) [QDF74479.1]
GHnc
  FGA12_13125 [QDF76015.1]
  FGA12_09155 [QDF75306.1]
  FGA12_15845 [QDF76517.1]
  FGA12_04485 [QDF74478.1]
  FGA12_11275 (MltG) [QDF75691.1]
GT1
  FGA12_16570 [QDF76647.1]
GT2
  FGA12_18470 [QDF76988.1]
  FGA12_17385 [QDF76789.1]
GT4
  FGA12_12290 [QDF75859.1]
  FGA12_18475 [QDF76989.1]
GT9
  FGA12_18485 [QDF76991.1]
GT19
  FGA12_05990 [QDF74739.1]
GT28
  FGA12_16995 (MurG) [QDF76715.1]
GT30
  FGA12_18510 [QDF76996.1]
GT35
  FGA12_13450 [QDF76068.1]
GT51
  FGA12_01045 [QDF73863.1]
  FGA12_15690 (MrcB) [QDF76489.1]
GT104
  FGA12_09565 (EarP) [QDF75381.1]
GT119
  FGA12_17000 (FtsW) [QDF76716.1]
  FGA12_04495 (RodA) [QDF74480.1]
GTnc
  FGA12_12295 [QDF75860.1]
CE9
  FGA12_13725 (NagA) [QDF76114.1]
CE11
  FGA12_16970 (LpxC) [QDF76710.1]
CBM48+GH13
  FGA12_13455 (GlgX) [QDF76069.1]
  FGA12_13460 (GlgB) [QDF77262.1]
CBM50
  FGA12_18675 [QDF77024.1]
  FGA12_02650 [QDF74146.1]
  FGA12_13240 [QDF77260.1]

The entry described above is Shewanella marisflavi ECSMB14101.